One subsystem of Gut microbiome atlas model msp_0594, a genome-scale metabolic model of Phascolarctobacterium sp. CAG:266 (metagenomic species pangenome msp_0594): 157 reactions.
The model file names no subsystems; reactions are grouped by the subsystem or pathway that their identifiers have in BiGG, VMH, KEGG or MetaCyc, so a group may be only a fragment of its pathway.

1. t_Cl
   Cl- [boundary] <-> Cl- [cytosol]

2. t_Sulfate
   Sulfate [boundary] <-> Sulfate [cytosol]

3. t_Cu2+
   Cu2+ [boundary] <-> Cu2+ [cytosol]

4. t_Mg
   Mg [boundary] <-> Mg [cytosol]

5. t_Ca2+
   Ca2+ [boundary] <-> Ca2+ [cytosol]

6. t_NH3
   NH3 [boundary] <-> NH3 [cytosol]

7. t_H2O
   H2O [boundary] <-> H2O [cytosol]

8. t_Biomass
   Biomass [boundary] <-> Biomass [cytosol]

9. t_Butyrate
   Butyrate [boundary] <-> Butyrate [cytosol]

10. t_D-Lactate
   D-Lactate [boundary] <-> D-Lactate [cytosol]

11. t_Ethanol
   Ethanol [boundary] <-> Ethanol [cytosol]

12. t_Formate
   Formate [boundary] <-> Formate [cytosol]

13. t_H2
   H2 [boundary] <-> H2 [cytosol]

14. t_L-Lactate
   L-Lactate [boundary] <-> L-Lactate [cytosol]

15. t_Nitrite
   Nitrite [boundary] <-> Nitrite [cytosol]

16. t_Phosphate
   Phosphate [boundary] <-> Phosphate [cytosol]

17. t_Propionate
   Propionate [boundary] <-> Propionate [cytosol]

18. t_O2
   O2 [boundary] <-> O2 [cytosol]

19. t_D-Glucose
   D-Glucose [boundary] <-> D-Glucose [cytosol]

20. t_CO2
   CO2 [boundary] <-> CO2 [cytosol]

21. t_Acetate
   Acetate [boundary] <-> Acetate [cytosol]

22. t_Succinate
   Succinate [boundary] <-> Succinate [cytosol]

23. t_H2S
   H2S [boundary] <-> H2S [cytosol]

24. t_Fe2
   Fe2+ [boundary] <-> Fe2+ [cytosol]

25. t_fe3
   fe3 [boundary] <-> fe3 [cytosol]

26. t_Acetaldehyde
   Acetaldehyde [boundary] <-> Acetaldehyde [cytosol]

27. t_Adenosine
   Adenosine [boundary] <-> Adenosine [cytosol]

28. t_Allantoin
   Allantoin [boundary] <-> Allantoin [cytosol]

29. t_AMP
   AMP [boundary] <-> AMP [cytosol]

30. t_BIOT
   BIOT [boundary] <-> BIOT [cytosol]

31. t_Cytidine
   Cytidine [boundary] <-> Cytidine [cytosol]

32. t_Cytosine
   Cytosine [boundary] <-> Cytosine [cytosol]

33. t_DAlanine
   D-Alanine [boundary] <-> D-Alanine [cytosol]

34. t_Deoxyadenosine
   Deoxyadenosine [boundary] <-> Deoxyadenosine [cytosol]

35. t_Deoxycytidine
   Deoxycytidine [boundary] <-> Deoxycytidine [cytosol]

36. t_Deoxyguanosine
   Deoxyguanosine [boundary] <-> Deoxyguanosine [cytosol]

37. t_Deoxyinosine
   Deoxyinosine [boundary] <-> Deoxyinosine [cytosol]

38. t_Deoxyuridine
   Deoxyuridine [boundary] <-> Deoxyuridine [cytosol]

39. t_DRibose
   D-Ribose [boundary] <-> D-Ribose [cytosol]

40. t_DSerine
   D-Serine [boundary] <-> D-Serine [cytosol]

41. t_Glycerol
   Glycerol [boundary] <-> Glycerol [cytosol]

42. t_GSH
   GSH [boundary] <-> GSH [cytosol]

43. t_Guanine
   Guanine [boundary] <-> Guanine [cytosol]

44. t_H2S2O3
   H2S2O3 [boundary] <-> H2S2O3 [cytosol]

45. t_Heme
   Heme [boundary] <-> Heme [cytosol]

46. t_Homocysteine
   Homocysteine [boundary] <-> Homocysteine [cytosol]

47. t_HYXN
   HYXN [boundary] <-> HYXN [cytosol]

48. t_Inosine
   Inosine [boundary] <-> Inosine [cytosol]

49. t_LACT
   LACT [boundary] <-> LACT [cytosol]

50. t_LAlanine
   L-Alanine [boundary] <-> L-Alanine [cytosol]

51. t_LArabinose
   L-Arabinose [boundary] <-> L-Arabinose [cytosol]

52. t_LArginine
   L-Arginine [boundary] <-> L-Arginine [cytosol]

53. t_LAsparagine
   L-Asparagine [boundary] <-> L-Asparagine [cytosol]

54. t_LAspartate
   L-Aspartate [boundary] <-> L-Aspartate [cytosol]

55. t_LCysteine
   L-Cysteine [boundary] <-> L-Cysteine [cytosol]

56. t_LGlutamate
   L-Glutamate [boundary] <-> L-Glutamate [cytosol]

57. t_LGlutamine
   L-Glutamine [boundary] <-> L-Glutamine [cytosol]

58. t_LHistidine
   L-Histidine [boundary] <-> L-Histidine [cytosol]

59. t_LInositol
   L-Inositol [boundary] <-> L-Inositol [cytosol]

60. t_LIsoleucine
   L-Isoleucine [boundary] <-> L-Isoleucine [cytosol]

61. t_LLeucine
   L-Leucine [boundary] <-> L-Leucine [cytosol]

62. t_LLysine
   L-Lysine [boundary] <-> L-Lysine [cytosol]

63. t_LMethionine
   L-Methionine [boundary] <-> L-Methionine [cytosol]

64. t_LPhenylalanine
   L-Phenylalanine [boundary] <-> L-Phenylalanine [cytosol]

65. t_LThreonine
   L-Threonine [boundary] <-> L-Threonine [cytosol]

66. t_LTryptophan
   L-Tryptophan [boundary] <-> L-Tryptophan [cytosol]

67. t_LTyrosine
   L-Tyrosine [boundary] <-> L-Tyrosine [cytosol]

68. t_LValine
   L-Valine [boundary] <-> L-Valine [cytosol]

69. t_Maltose
   Maltose [boundary] <-> Maltose [cytosol]

70. t_Niacin
   Niacin [boundary] <-> Niacin [cytosol]

71. t_Ornithine
   Ornithine [boundary] <-> Ornithine [cytosol]

72. t_PPi
   PPi [boundary] <-> PPi [cytosol]

73. t_Pyridoxol
   Pyridoxol [boundary] <-> Pyridoxol [cytosol]

74. t_XAN
   XAN [boundary] <-> XAN [cytosol]

75. t_5Deoxyadenosine
   5'-Deoxyadenosine [boundary] <-> 5'-Deoxyadenosine [cytosol]

76. t_Acetoacetate
   Acetoacetate [boundary] <-> Acetoacetate [cytosol]

77. t_Calomide
   Calomide [boundary] <-> Calomide [cytosol]

78. t_Cbl
   Cbl [boundary] <-> Cbl [cytosol]

79. t_Citrate
   Citrate [boundary] <-> Citrate [cytosol]

80. t_CysGly
   Cys-Gly [boundary] <-> Cys-Gly [cytosol]

81. t_Glycine
   Glycine [boundary] <-> Glycine [cytosol]

82. t_Glycolaldehyde
   Glycolaldehyde [boundary] <-> Glycolaldehyde [cytosol]

83. t_LProline
   L-Proline [boundary] <-> L-Proline [cytosol]

84. t_Methanol
   Methanol [boundary] <-> Methanol [cytosol]

85. t_NAcetylDglucosamine
   N-Acetyl-D-glucosamine [boundary] <-> N-Acetyl-D-glucosamine [cytosol]

86. t_PM
   PM [boundary] <-> PM [cytosol]

87. t_Putrescine
   Putrescine [boundary] <-> Putrescine [cytosol]

88. t_Pyridoxal
   Pyridoxal [boundary] <-> Pyridoxal [cytosol]

89. t_Riboflavin
   Riboflavin [boundary] <-> Riboflavin [cytosol]

90. t_Salicin
   Salicin [boundary] <-> Salicin [cytosol]

91. t_Sorbitol
   Sorbitol [boundary] <-> Sorbitol [cytosol]

92. t_Spermidine
   Spermidine [boundary] <-> Spermidine [cytosol]

93. t_Taurine
   Taurine [boundary] <-> Taurine [cytosol]

94. t_Thiamin
   Thiamin [boundary] <-> Thiamin [cytosol]

95. t_Thyminose
   Thyminose [boundary] <-> Thyminose [cytosol]

96. t_TRHL
   TRHL [boundary] <-> TRHL [cytosol]

97. t_Uracil
   Uracil [boundary] <-> Uracil [cytosol]

98. t_Uridine
   Uridine [boundary] <-> Uridine [cytosol]

99. t_Ursin
   Ursin [boundary] <-> Ursin [cytosol]

100. t_Mn2+
   Mn2+ [boundary] <-> Mn2+ [cytosol]

101. t_Formaldehyde
   Formaldehyde [boundary] <-> Formaldehyde [cytosol]

102. t_Fumarate
   Fumarate [boundary] <-> Fumarate [cytosol]

103. t_Adenine
   Adenine [boundary] <-> Adenine [cytosol]

104. t_Nicotinamide
   Nicotinamide [boundary] <-> Nicotinamide [cytosol]

105. t_4-Hydroxybenzoate
   4-Hydroxybenzoate [boundary] <-> 4-Hydroxybenzoate [cytosol]

106. t_Co2+
   Co2+ [boundary] <-> Co2+ [cytosol]

107. t_D-Glutamate
   D-Glutamate [boundary] <-> D-Glutamate [cytosol]

108. t_Nitrate
   Nitrate [boundary] <-> Nitrate [cytosol]

109. t_Chorismate
   Chorismate [boundary] <-> Chorismate [cytosol]

110. t_Folate
   Folate [boundary] <-> Folate [cytosol]

111. t_N-Acetyl-D-mannosamine
   N-Acetyl-D-mannosamine [boundary] <-> N-Acetyl-D-mannosamine [cytosol]

112. t_Siroheme
   Siroheme [boundary] <-> Siroheme [cytosol]

113. t_Pimelate
   Pimelate [boundary] <-> Pimelate [cytosol]

114. t_Selenate
   Selenate [boundary] <-> Selenate [cytosol]

115. t_Menaquinone 7
   Menaquinone 7 [boundary] <-> Menaquinone 7 [cytosol]

116. NADH dehydrogenase (menaquinone-7 & 4 protons), EC 1.6.5.3
   NADH [cytosol] + 5 H+ [cytosol] + Menaquinone 7 [cytosol] -> NAD [cytosol] + mql7 [cytosol] + 4 H+ [extracellularC]

117. NADH dehydrogenase (Menaquinone 7 & 2 protons)
   NADH [cytosol] + 3 H+ [cytosol] + Menaquinone 7 [cytosol] -> NAD [cytosol] + mql7 [cytosol] + 2 H+ [extracellularC]

118. t_2-Demethylmenaquinone 8
   2-Demethylmenaquinone 8 [boundary] <-> 2-Demethylmenaquinone 8 [cytosol]

119. NADH dehydrogenase (demethylmenaquinone-8 & 3 protons) (periplasm), EC 1.6.5.3
   NADH [cytosol] + 2-Demethylmenaquinone 8 [cytosol] + H+ [extracellularC] -> NAD [cytosol] + 2-Demethylmenaquinol 8 [cytosol]

120. NADH dehydrogenase (demethylmenaquinone-8 & 2.8 protons), EC 1.6.5.3
   NADH [cytosol] + 3.8 H+ [cytosol] + 2-Demethylmenaquinone 8 [cytosol] -> NAD [cytosol] + 2-Demethylmenaquinol 8 [cytosol] + 2.8 H+ [extracellularC]

121. t_Menaquinone 8
   Menaquinone 8 [boundary] <-> Menaquinone 8 [cytosol]

122. NADH dehydrogenase (menaquinone-8 & 3 protons) (periplasm), EC 1.6.5.3
   NADH [cytosol] + 4 H+ [cytosol] + Menaquinone 8 [cytosol] -> NAD [cytosol] + Menaquinol 8 [cytosol] + 3 H+ [extracellularC]

123. NADH dehydrogenase (menaquinone-8 & 2 protons), EC 1.6.5.3
   NADH [cytosol] + 3 H+ [cytosol] + Menaquinone 8 [cytosol] -> NAD [cytosol] + Menaquinol 8 [cytosol] + 2 H+ [extracellularC]

124. t_Ubiquinone-8
   Ubiquinone-8 [boundary] <-> Ubiquinone-8 [cytosol]

125. t_2-Oxobutyrate
   2-Oxobutyrate [boundary] <-> 2-Oxobutyrate [cytosol]

126. t_3MOP
   3MOP [boundary] <-> 3MOP [cytosol]

127. t_ABEE
   ABEE [boundary] <-> ABEE [cytosol]

128. t_Neu5Ac
   Neu5Ac [boundary] <-> Neu5Ac [cytosol]

129. t_Glycerol-3-phosphate
   Glycerol-3-phosphate [boundary] <-> Glycerol-3-phosphate [cytosol]

130. t_H+
   H+ [boundary] <-> H+ [cytosol]

131. t_indol
   indol [boundary] <-> indol [cytosol]

132. t_Nicotinamide ribonucleotide
   Nicotinamide ribonucleotide [boundary] <-> Nicotinamide ribonucleotide [cytosol]

133. t_PAN
   PAN [boundary] <-> PAN [cytosol]

134. t_Pyridoxal phosphate
   Pyridoxal phosphate [boundary] <-> Pyridoxal phosphate [cytosol]

135. t_Zn2+
   Zn2+ [boundary] <-> Zn2+ [cytosol]

136. t_1,2-Diacyl-sn-glycerol dioctadecanoyl
   1,2-Diacyl-sn-glycerol dioctadecanoyl [boundary] <-> 1,2-Diacyl-sn-glycerol dioctadecanoyl [cytosol]

137. t_meso-2,6-Diaminopimelate
   meso-2,6-Diaminopimelate [boundary] <-> meso-2,6-Diaminopimelate [cytosol]

138. t_L-Serine
   L-Serine [boundary] <-> L-Serine [cytosol]

139. t_D-Fructose
   D-Fructose [boundary] <-> D-Fructose [cytosol]

140. t_D-Mannose
   D-Mannose [boundary] <-> D-Mannose [cytosol]

141. t_Oxalate
   Oxalate [boundary] <-> Oxalate [cytosol]

142. t_beta D-Galactose
   beta D-Galactose [boundary] <-> beta D-Galactose [cytosol]

143. t_L-Fucose
   L-Fucose [boundary] <-> L-Fucose [cytosol]

144. t_Arabinan
   Arabinan [boundary] <-> Arabinan [cytosol]

145. t_Starch
   Starch [boundary] <-> Starch [cytosol]

146. t_octanoate
   octanoate [boundary] <-> octanoate [cytosol]

147. t_Amylose
   Amylose [boundary] <-> Amylose [cytosol]

148. t_Isovaleric_acid
   Isovaleric acid [boundary] <-> Isovaleric acid [cytosol]

149. t_H2O2
   H2O2 [boundary] <-> H2O2 [cytosol]

150. t_Nitric_oxide
   NO [boundary] <-> NO [cytosol]

151. NADH dehydrogenase (ubiquinone-8 & 3 protons) (periplasm), EC 1.6.5.3
   NADH [cytosol] + 4 H+ [cytosol] + Ubiquinone-8 [cytosol] -> NAD [cytosol] + Ubiquinol-8 [cytosol] + 3 H+ [extracellularC]

152. NADH:ubiquinone oxidoreductase, EC 1.6.5.3, 1.6.99.3
   QH2 [cytosol] -> Q [cytosol] + 2 H+ [extracellularC]

153. NADH dehydrogenase (ubiquinone-8 & 4 protons), EC 1.6.5.3
   NADH [cytosol] + 5 H+ [cytosol] + Ubiquinone-8 [cytosol] -> NAD [cytosol] + Ubiquinol-8 [cytosol] + 4 H+ [extracellularC]

154. NADH dehydrogenase (methylmenaquinone-7 & 4 protons), EC 1.6.5.3
   NADH [cytosol] + 5 H+ [cytosol] + methylmenaquinone 7 [cytosol] -> NAD [cytosol] + methymenaquinol 7 [cytosol] + 4 H+ [extracellularC]

155. NADH dehydrogenase (ubiquinone-8 & 3.5 protons), EC 1.6.5.3
   NADH [cytosol] + 4.5 H+ [cytosol] + Ubiquinone-8 [cytosol] -> NAD [cytosol] + Ubiquinol-8 [cytosol] + 3.5 H+ [extracellularC]

156. t_Sulfite
   Sulfite [boundary] <-> Sulfite [cytosol]

157. t_Nitrogen
   N2 [boundary] <-> N2 [cytosol]

Subsystem: Transport